Organism: Pantoea coffeiphila. Proteins placed by automatic annotation (unreviewed entries).

Sub-pathway: D-ribose 5-phosphate from beta-D-ribopyranose
Step 1 of 2: D-ribose pyranase (EC 5.4.99.62). Genes: rbsD (CQW29_24060, A0A2S9I4Y6)
  beta-D-ribopyranose = beta-D-ribofuranose [RHEA:25432]
Step 2 of 2: ribokinase (EC 2.7.1.15). Genes: rbsK (CQW29_24040, A0A2S9I4X7), rbsK (CQW29_08410, A0A2S9IEC1)
  D-ribose + ATP = D-ribose 5-phosphate + ADP + H(+) [RHEA:13697]

Pathway: D-ribose degradation (carbohydrate metabolism) in Pantoea coffeiphila.
